Mycobactin biosynthesis in Modestobacter versicolor

Class: Siderophore biosynthesis. Proteins placed by automatic annotation (unreviewed entries).

Other members. Genes: DMO24_09270 (A0A323VAF7)
